One subsystem of EMBL GEMs Kangiella sediminilitoris KCTC 23892, a genome-scale metabolic model of Kangiella sediminilitoris KCTC 23892: 18 reactions and 19 genes.
The model file names no subsystems; reactions are grouped by the subsystem or pathway that their identifiers have in BiGG, VMH, KEGG or MetaCyc, so a group may be only a fragment of its pathway.

- D-Erythrose 4-phosphate + H2O + Phosphoenolpyruvate → 2-Dehydro-3-deoxy-D-arabino-heptonate 7-phosphate + Phosphate in the cytosol. 3-deoxy-D-arabino-heptulosonate 7-phosphate synthetase (EC 2.5.1.54), encoded by WP_068989157.1 or WP_068991696.1 or WP_068991815.1.
- 2-Dehydro-3-deoxy-D-arabino-heptonate 7-phosphate → 3-Dehydroquinate + Phosphate in the cytosol. 3-dehydroquinate synthase (EC 4.2.3.4), encoded by WP_068988866.1.
- 3-Dehydroquinate → 3-Dehydroshikimate + H2O in the cytosol. 3-dehydroquinate dehydratase, irreversible (EC 4.2.1.10), encoded by WP_068993711.1.
- 3-Dehydroshikimate + H+ + NADPH ⇌ NADP+ + Shikimate in the cytosol. Shikimate dehydrogenase (EC 1.1.1.282), encoded by WP_068988347.1.
- ATP + Shikimate → ADP + H+ + Shikimate 5-phosphate in the cytosol. Shikimate kinase (EC 2.7.1.71), encoded by WP_068988862.1.
- Phosphoenolpyruvate + Shikimate 5-phosphate ⇌ 5-O-(1-Carboxyvinyl)-3-phosphoshikimate + Phosphate in the cytosol. 3-phosphoshikimate 1-carboxyvinyltransferase (EC 2.5.1.19), encoded by WP_068991672.1.
- 5-O-(1-Carboxyvinyl)-3-phosphoshikimate → Chorismate + Phosphate in the cytosol. Chorismate synthase (EC 4.2.3.5), encoded by WP_068991668.1.
- Chorismate + L-Glutamine → Anthranilate + L-Glutamate + H+ + Pyruvate in the cytosol. Anthranilate synthase (EC 4.1.3.27), encoded by WP_068991688.1 or (WP_068991683.1 and WP_068991692.1).
- Anthranilate + 5-Phospho-alpha-D-ribose 1-diphosphate → Diphosphate + N-(5-Phospho-D-ribosyl)anthranilate in the cytosol. Anthranilate phosphoribosyltransferase (EC 2.4.2.18), encoded by WP_068991683.1 or WP_068991688.1.
- N-(5-Phospho-D-ribosyl)anthranilate → 1-(2-Carboxyphenylamino)-1-deoxy-D-ribulose 5-phosphate in the cytosol. Phosphoribosylanthranilate isomerase (irreversible) (EC 5.3.1.24), encoded by WP_068991680.1.
- 1-(2-Carboxyphenylamino)-1-deoxy-D-ribulose 5-phosphate + H+ → C'-(3-Indolyl)-glycerol 3-phosphate + CO2 + H2O in the cytosol. Indole-3-glycerol-phosphate synthase (EC 4.1.1.48), encoded by WP_068991680.1.
- C'-(3-Indolyl)-glycerol 3-phosphate + L-Serine → Glyceraldehyde 3-phosphate + H2O + L-Tryptophan in the cytosol. Tryptophan synthase (indoleglycerol phosphate) (EC 4.2.1.20), encoded by WP_068991678.1 and WP_068994454.1.
- C'-(3-Indolyl)-glycerol 3-phosphate → Glyceraldehyde 3-phosphate + Indole in the cytosol. Tryptophan synthase (indoleglycerol phosphate) (EC 4.2.1.20), encoded by WP_068991678.1 and WP_068994454.1.
- Indole + L-Serine → H2O + L-Tryptophan in the cytosol. Tryptophan synthase (indole) (EC 4.2.1.20), encoded by WP_068991678.1 and WP_068994454.1.
- 2-Oxoglutarate + L-Phenylalanine ⇌ L-Glutamate + Phenylpyruvate in the cytosol. Phenylalanine transaminase (EC 2.6.1.9), encoded by WP_068991961.1 or WP_068991997.1 or WP_068992099.1.
- 2-Oxoglutarate + L-Tyrosine ⇌ 3-(4-Hydroxyphenyl)pyruvate + L-Glutamate in the cytosol. Tyrosine transaminase (EC 2.6.1.1, 2.6.1.5, 2.6.1.57), encoded by WP_068991961.1 or WP_068991997.1 or WP_068992099.1.
- Chorismate → Prephenate in the cytosol. Chorismate mutase (EC 5.4.99.5), encoded by WP_068991240.1 or WP_068991696.1 or WP_068991815.1.
- H+ + Prephenate → CO2 + H2O + Phenylpyruvate in the cytosol. Prephenate dehydratase (EC 4.2.1.91), encoded by WP_068991240.1.

Genes: WP_068991683.1, WP_068991688.1, WP_068991692.1, WP_068991240.1, WP_068991696.1, WP_068991815.1, WP_068991668.1, WP_068989157.1, WP_068988866.1, WP_068993711.1, WP_068991680.1, WP_068991961.1, WP_068991997.1, WP_068992099.1, WP_068991672.1, WP_068988347.1, WP_068988862.1, WP_068991678.1, WP_068994454.1

Subsystem: Tyrosine, Tryptophan, and Phenylalanine Metabolism